Ubiquinone and other terpenoid-quinone biosynthesis - Sulfurihydrogenibium sp. YO3AOP1
KEGG pathway sul00130
Organism: Sulfurihydrogenibium sp. YO3AOP1 (Prokaryotes > Bacteria > Aquificota > Sulfurihydrogenibium)
Projected from a reference pathway through KEGG orthologs, so not all of it need apply to this organism.
Class: Metabolism > Metabolism of cofactors and vitamins

Ubiquinone (UQ), also called coenzyme Q, and plastoquinone (PQ) are electron carriers in oxidative phosphorylation and photosynthesis, respectively. The quinoid nucleus of ubiquinone is derived from the shikimate pathway; 4-hydroxybenzoate is directly formed from chorismate in bacteria, while it can be formed from either chorismate or tyrosine in yeast. The following biosynthesis of terpenoid moiety involves reactions of prenylation, decarboxylation, and three hydroxylations alternating with three methylations. The order of these reactions are somewhat different between bacteria and yeast. Phylloquinone (vitamin K1), menaquinone (vitamin K2), and tocopherol (vitamin E) are fat-soluble vitamins. Phylloquinone is a compound present in all photosynthetic plants serving as a cofactor for photosystem I-mediated electron transport. Menaquinone is an obligatory component of the electron-transfer pathway in bacteria.

Menaquinone biosynthesis, modified futalosine pathway (module M00931, partly present)
1) Chorismate => 3-[(1-Carboxyvinyl)oxy]benzoate. Reaction R10666. No gene is listed for this step.
2) 3-[(1-Carboxyvinyl)oxy]benzoate => 6-Amino-6-deoxyfutalosine. S-Adenosyl-L-methionine + 3-[(1-Carboxyvinyl)oxy]benzoate + H2O <=> 6-Amino-6-deoxyfutalosine + L-Methionine + HCO3- (R10667, EC 2.5.1.120). Catalysed by aminodeoxyfutalosine synthase: SYO3AOP1_1499.
3) 6-Amino-6-deoxyfutalosine => Dehypoxanthine futalosine. Reaction R10668. No gene is listed for this step.
4) Dehypoxanthine futalosine => Cyclic dehypoxanthine futalosine. Dehypoxanthine futalosine + S-Adenosyl-L-methionine <=> Cyclic dehypoxanthine futalosine + 5'-Deoxyadenosine + L-Methionine (R08588, EC 1.21.98.1). Catalysed by cyclic dehypoxanthinyl futalosine synthase: SYO3AOP1_0315.
5) Cyclic dehypoxanthine futalosine => 1,4-Dihydroxy-6-naphthoate. Cyclic dehypoxanthine futalosine <=> 1,4-Dihydroxy-6-naphthoate + Glycerone (R08589, EC 4.1.99.29). Catalysed by 5,8-dihydroxy-2-naphthoate synthase: SYO3AOP1_1029.

Further reactions
* 4-Hydroxybenzoate + all-trans-Polyprenyl diphosphate => 4-Hydroxy-3-polyprenylbenzoate. all-trans-Polyprenyl diphosphate + 4-Hydroxybenzoate <=> 4-Hydroxy-3-polyprenylbenzoate + Diphosphate (R05000, EC 2.5.1.39). Catalysed by 4-hydroxybenzoate polyprenyltransferase: SYO3AOP1_1490.
* 2-Methoxy-6-all-trans-polyprenyl-1,4-benzoquinol => 5-Methoxy-2-methyl-3-(all-trans-polyprenyl)benzene-1,4-diol. S-Adenosyl-L-methionine + 2-Methoxy-6-all-trans-polyprenyl-1,4-benzoquinol <=> S-Adenosyl-L-homocysteine + 5-Methoxy-2-methyl-3-(all-trans-polyprenyl)benzene-1,4-diol (R09737, EC 2.1.1.201). Catalysed by demethylmenaquinone methyltransferase / 2-methoxy-6-polyprenyl-1,4-benzoquinol methylase: SYO3AOP1_1588.
* Demethylmenaquinol => Menaquinol. Demethylmenaquinol + S-Adenosyl-L-methionine <=> Menaquinol + S-Adenosyl-L-homocysteine (R09736, EC 2.1.1.163). Catalysed by demethylmenaquinone methyltransferase / 2-methoxy-6-polyprenyl-1,4-benzoquinol methylase: SYO3AOP1_1588.
* 4-Hydroxy-3-polyprenylbenzoate => 2-Polyprenylphenol. 2-Polyprenylphenol + CO2 <=> 4-Hydroxy-3-polyprenylbenzoate (R04985, EC 4.1.1.98). Catalysed by 4-hydroxy-3-polyprenylbenzoate decarboxylase: SYO3AOP1_0556; flavin prenyltransferase: SYO3AOP1_1190.
* Phylloquinone => Phylloquinol. Phylloquinone + NADH + H+ <=> Phylloquinol + NAD+ (R03816, EC 1.6.5.2). Catalysed by NAD(P)H dehydrogenase (quinone): SYO3AOP1_0608.
* Menaquinone => Menaquinol. Menaquinone + H+ + NADH <=> Menaquinol + NAD+ (R02964, EC 1.6.5.2). Catalysed by NAD(P)H dehydrogenase (quinone): SYO3AOP1_0608.
* 2-Polyprenyl-6-methoxy-1,4-benzoquinone + S-Adenosyl-L-methionine <=> 2-Polyprenyl-3-methyl-6-methoxy-1,4-benzoquinone + S-Adenosyl-L-homocysteine (R08774). Catalysed by demethylmenaquinone methyltransferase / 2-methoxy-6-polyprenyl-1,4-benzoquinol methylase: SYO3AOP1_1588.
